# Galactose metabolism - Streptococcus iniae ISNO
KEGG pathway sio00052
Organism: Streptococcus iniae ISNO (Prokaryotes > Bacteria > Bacilli > Streptococcus)
Genes are placed on KEGG's reference pathway by orthology. The organism may not use every step.
Class: Metabolism > Carbohydrate metabolism

[UDP-Gal biosynthesis, Gal => UDP-Gal (module M00554, complete in this genome)]
Step 1: alpha-D-Galactose => alpha-D-Galactose 1-phosphate. ATP + alpha-D-Galactose <=> ADP + alpha-D-Galactose 1-phosphate (R01092, EC 2.7.1.6). Catalysed by galactokinase: DW64_01410.
Step 2: alpha-D-Galactose 1-phosphate <=> UDP-alpha-D-galactose. UDP-glucose + alpha-D-Galactose 1-phosphate <=> D-Glucose 1-phosphate + UDP-alpha-D-galactose (R00955, EC 2.7.7.12). Catalysed by UDPglucose--hexose-1-phosphate uridylyltransferase: DW64_01415.

[Further reactions]
  UDP-alpha-D-galactose <=> UDP-glucose. UDP-glucose <=> UDP-alpha-D-galactose (R00291, EC 5.1.3.2). Catalysed by UDP-glucose 4-epimerase: DW64_01420.
  D-Tagatose 6-phosphate <=> D-Tagatose 1,6-bisphosphate. D-Tagatose 6-phosphate + ATP <=> D-Tagatose 1,6-bisphosphate + ADP (R03236, EC 2.7.1.11). Catalysed by 6-phosphofructokinase 1: DW64_04230.
  D-Tagatose 1,6-bisphosphate <=> Glycerone phosphate + D-Glyceraldehyde 3-phosphate (R01069, EC 4.1.2.40). Catalysed by tagatose 1,6-diphosphate aldolase: DW64_00280.
  D-Tagatose 6-phosphate <=> D-Tagatose 1,6-bisphosphate. CTP + D-Tagatose 6-phosphate <=> CDP + D-Tagatose 1,6-bisphosphate (R03237, EC 2.7.1.11). Catalysed by 6-phosphofructokinase 1: DW64_04230.
  D-Tagatose 6-phosphate <=> D-Tagatose 1,6-bisphosphate. UTP + D-Tagatose 6-phosphate <=> UDP + D-Tagatose 1,6-bisphosphate (R03238, EC 2.7.1.11). Catalysed by 6-phosphofructokinase 1: DW64_04230.
  D-Tagatose 6-phosphate <=> D-Tagatose 1,6-bisphosphate. ITP + D-Tagatose 6-phosphate <=> IDP + D-Tagatose 1,6-bisphosphate (R03239, EC 2.7.1.11). Catalysed by 6-phosphofructokinase 1: DW64_04230.
  Galactitol => Galactitol 1-phosphate. Galactitol + Protein N(pi)-phospho-L-histidine <=> Galactitol 1-phosphate + Protein histidine (R05570, EC 2.7.1.200). Catalysed by galactitol PTS system EIIC component: DW64_09565.
  Lactose => alpha-D-Glucose + D-Galactose. Lactose + H2O <=> alpha-D-Glucose + D-Galactose (R01678, EC 3.2.1.23). Catalysed by beta-galactosidase: DW64_07985.
  alpha-D-Glucose <=> alpha-D-Glucose 6-phosphate. ATP + alpha-D-Glucose <=> ADP + alpha-D-Glucose 6-phosphate (R01786, EC 2.7.1.2). Catalysed by glucokinase: DW64_02685.
  Galactan => D-Galactose. Galactan + H2O <=> D-Galactose + Galactan (R01105, EC 3.2.1.23). Catalysed by beta-galactosidase: DW64_07985; beta-galactosidase: DW64_00290.
  alpha-D-Galactosyl-(1->3)-1D-myo-inositol <=> D-Galactose + myo-Inositol. alpha-D-Galactosyl-(1->3)-1D-myo-inositol + H2O <=> myo-Inositol + D-Galactose (R01194, EC 3.2.1.22). Catalysed by alpha-galactosidase: DW64_02340.
  Raffinose => Sucrose. Raffinose + H2O <=> D-Galactose + Sucrose (R01103, EC 3.2.1.22). Catalysed by alpha-galactosidase: DW64_02340.
  Sucrose => D-Glucose + D-Fructose. Sucrose + H2O <=> D-Fructose + D-Glucose (R00801, EC 3.2.1.26). Catalysed by beta-fructofuranosidase: DW64_08460.
  Raffinose => Melibiose. Raffinose + H2O <=> Melibiose + D-Fructose (R02410, EC 3.2.1.26). Catalysed by beta-fructofuranosidase: DW64_08460.
  Melibiose => D-Galactose + D-Glucose. Melibiose + H2O <=> D-Galactose + D-Glucose (R01101, EC 3.2.1.22). Catalysed by alpha-galactosidase: DW64_02340.
  Stachyose => D-Galactose + Raffinose. Stachyose + H2O <=> Raffinose + D-Galactose (R03634, EC 3.2.1.22). Catalysed by alpha-galactosidase: DW64_02340.
  Stachyose => D-Gal alpha 1->6D-Gal alpha 1->6D-Glucose. Stachyose + H2O <=> D-Gal alpha 1->6D-Gal alpha 1->6D-Glucose + D-Fructose (R03635, EC 3.2.1.26). Catalysed by beta-fructofuranosidase: DW64_08460.
  D-Gal alpha 1->6D-Gal alpha 1->6D-Glucose => Melibiose + D-Galactose. D-Gal alpha 1->6D-Gal alpha 1->6D-Glucose + H2O <=> D-Galactose + Melibiose (R05549, EC 3.2.1.22). Catalysed by alpha-galactosidase: DW64_02340.
  D-Glucose 1-phosphate <=> UDP-glucose. UTP + D-Glucose 1-phosphate <=> Diphosphate + UDP-glucose (R00289, EC 2.7.7.9). Catalysed by UTP--glucose-1-phosphate uridylyltransferase: DW64_09365.
  D-Glucose 1-phosphate <=> alpha-D-Glucose 6-phosphate (R00959, EC 5.4.2.2). Catalysed by phosphoglucomutase: DW64_04525.
  3-beta-D-Galactosyl-sn-glycerol <=> Glycerol + D-Galactose. 3-beta-D-Galactosyl-sn-glycerol + H2O <=> D-Galactose + Glycerol (R01104, EC 3.2.1.22). Catalysed by alpha-galactosidase: DW64_02340.
  Epimelibiose <=> D-Mannose + D-Galactose. Epimelibiose + H2O <=> D-Mannose + D-Galactose (R01329, EC 3.2.1.22). Catalysed by alpha-galactosidase: DW64_02340.
  Melibiitol <=> D-Sorbitol + D-Galactose. Melibiitol + H2O <=> D-Sorbitol + D-Galactose (R02926, EC 3.2.1.22). Catalysed by alpha-galactosidase: DW64_02340.
  N-Acetyl-D-galactosamine => N-Acetyl-D-galactosamine 6-phosphate. N-Acetyl-D-galactosamine + Protein N(pi)-phospho-L-histidine <=> N-Acetyl-D-galactosamine 6-phosphate + Protein histidine (R08366, EC 2.7.1.-). Catalysed by N-acetylgalactosamine PTS system EIIA component: DW64_01005; N-acetylgalactosamine PTS system EIIB component: DW64_01015; N-acetylgalactosamine PTS system EIIC component: DW64_01020; N-acetylgalactosamine PTS system EIID component: DW64_01025.
  D-Galactosamine 6-phosphate => D-Tagatose 6-phosphate. D-Galactosamine 6-phosphate + H2O <=> D-Tagatose 6-phosphate + Ammonia (R08365, EC 3.5.99.-). Catalysed by D-galactosamine 6-phosphate deaminase/isomerase: agaS (DW64_00275).
  D-Galactosamine => D-Galactosamine 6-phosphate. D-Galactosamine + Protein N(pi)-phospho-L-histidine <=> D-Galactosamine 6-phosphate + Protein histidine (R08367, EC 2.7.1.-). Catalysed by N-acetylgalactosamine PTS system EIIA component: DW64_01005.

[Modules complete in this genome]
  UDP-Gal biosynthesis, Gal => UDP-Gal (M00554)
